Pyrimidine salvage in Rhodoferax ferrireducens T118 DSM 15236

Genome GCF_000013605.1 (Betaproteobacteria); 7 of 11 orthologous groups present.

- SsnA, Cytosine deaminase (COG0402; EC 3.5.4.1): RFER_RS16680 (WP_011465567.1, 445 aa), RFER_RS21050 (WP_166485775.1, 470 aa)
  cytosine + H2O + H(+) = uracil + NH4(+)
- Upp, Uracil phosphoribosyltransferase (COG0035; EC 2.4.2.9): RFER_RS10480 (WP_011464366.1, 215 aa)
  UMP + diphosphate = 5-phospho-alpha-D-ribose 1-diphosphate + uracil
- PyrR, Uracil phosphoribosyltransferase (COG2065; EC 2.4.2.9): RFER_RS06940 (WP_011463681.1, 165 aa)
  UMP + diphosphate = 5-phospho-alpha-D-ribose 1-diphosphate + uracil
- DeoA, Thymidine phosphorylase (COG0213; EC 2.4.2.4): RFER_RS11315 (WP_011464531.1, 522 aa)
  thymidine + phosphate = 2-deoxy-alpha-D-ribose 1-phosphate + thymine
- NrdB, Ribonucleotide reductase beta subunit (COG0208; EC 1.17.4.1): RFER_RS16950 (WP_011465620.1, 400 aa)
  a 2'-deoxyribonucleoside 5'-diphosphate + [thioredoxin]-disulfide + H2O = a ribonucleoside 5'-diphosphate + [thioredoxin]-dithiol
- NrdA, Ribonucleotide reductase alpha subunit (COG0209; EC 1.17.4.1): RFER_RS11105 (WP_011464489.1, 969 aa), RFER_RS15220 (WP_011465288.1, 589 aa), RFER_RS16945 (WP_244095893.1, 961 aa)
  a 2'-deoxyribonucleoside 5'-diphosphate + [thioredoxin]-disulfide + H2O = a ribonucleoside 5'-diphosphate + [thioredoxin]-dithiol
- Tdk, Thymidine kinase (COG1435; EC 2.7.1.21): RFER_RS22240 (WP_011458668.1, 197 aa)
  thymidine + ATP = dTMP + ADP + H(+)
Not found in this genome: Cdd (COG0295), Udk (COG0572), Udp (COG2820), URH1 (COG1957)
